# Folate transport and metabolism - Acipenser ruthenus (sterlet)
KEGG pathway arut04981
Organism: Acipenser ruthenus (sterlet) (Eukaryotes > Animals > Fishes > other Actinopterygii)
Genes are placed on KEGG's reference pathway by orthology. The organism may not use every step.
Class: Organismal Systems > Digestive system

[Genes]
117403567: dihydrofolate reductase-like [K00287; EC 1.5.1.3]
117404109: dihydrofolate reductase-like isoform X1 [K00287; EC 1.5.1.3]
zgc:153031 (117415227): dihydrofolate reductase [K00287; EC 1.5.1.3]
117424974: C-1-tetrahydrofolate synthase, cytoplasmic-like isoform X1 [K00288; EC 1.5.1.5, 3.5.4.9, 6.3.4.3]
117403613: betaine--homocysteine S-methyltransferase 1 [K00544; EC 2.1.1.5]
117974146: betaine--homocysteine S-methyltransferase 1 [K00544; EC 2.1.1.5]
zgc:172121 (117406702): homocysteine S-methyltransferase 1 isoform X1 [K00547; EC 2.1.1.10]
mtr (117411455): LOW QUALITY PROTEIN: methionine synthase [K00548; EC 2.1.1.13]
117399227: thymidylate synthase-like [K00560; EC 2.1.1.45]
117435236: thymidylate synthase-like [K00560; EC 2.1.1.45]
117401100: serine hydroxymethyltransferase, mitochondrial [K00600; EC 2.1.2.1]
117966997: serine hydroxymethyltransferase, mitochondrial-like [K00600; EC 2.1.2.1]
shmt1 (117973744): serine hydroxymethyltransferase, cytosolic [K00600; EC 2.1.2.1]
fpgs (117396972): LOW QUALITY PROTEIN: folylpolyglutamate synthase, mitochondrial [K01930; EC 6.3.2.17]
117428158: 5-formyltetrahydrofolate cyclo-ligase-like [K01934; EC 6.3.3.2]
117429594: 5-formyltetrahydrofolate cyclo-ligase-like [K01934; EC 6.3.3.2]
117418189: multidrug resistance-associated protein 1-like [K05665; EC 7.6.2.3]
117418294: multidrug resistance-associated protein 1-like isoform X1 [K05665; EC 7.6.2.3]
117431639: multidrug resistance-associated protein 1-like [K05665; EC 7.6.2.3]
117431640: multidrug resistance-associated protein 1-like isoform X1 [K05665; EC 7.6.2.3]
abcc2 (117415895): canalicular multispecific organic anion transporter 1 [K05666]
117423399: canalicular multispecific organic anion transporter 2-like isoform X1 [K05667]
117424517: canalicular multispecific organic anion transporter 2-like isoform X1 [K05667]
117412677: multidrug resistance-associated protein 5-like isoform X1 [K05668]
117416551: multidrug resistance-associated protein 5 isoform X1 [K05668]
117423606: multidrug resistance-associated protein 5-like [K05668]
117430794: multidrug resistance-associated protein 5-like isoform X1 [K05668]
117405927: multidrug resistance-associated protein 4-like isoform X1 [K05673]
117407346: multidrug resistance-associated protein 4-like [K05673]
abcg2a (117418364): broad substrate specificity ATP-binding cassette transporter ABCG2a [K05681]
117418580: broad substrate specificity ATP-binding cassette transporter ABCG2-like [K05681]
117421051: broad substrate specificity ATP-binding cassette transporter ABCG2-like [K05681]
117429577: ABC transporter G family member 14-like [K05681]
117964385: ABC transporter G family member 14-like [K05681]
117398695: solute carrier family 22 member 6-A [K08203]
117970845: solute carrier family 22 member 6-A-like [K08203]
117402024: riboflavin-binding protein-like [K13649]
117405882: folate receptor alpha [K13649]
117405995: riboflavin-binding protein-like [K13649]
117417132: riboflavin-binding protein-like [K13649]
117962300: riboflavin-binding protein-like [K13649]
117973036: folate receptor alpha-like [K13649]
slco2b1 (117405645): solute carrier organic anion transporter family member 2B1 [K14352]
slc19a1 (117411367): reduced folate transporter isoform X1 [K14609]
117426349: reduced folate transporter-like isoform X1 [K14609]
zgc:174356 (117410797): solute carrier family 46 member 3 [K14613]
117429152: proton-coupled folate transporter-like [K14613]
117430320: proton-coupled folate transporter-like [K14613]
117425554: methylenetetrahydrofolate reductase-like isoform X1 [K25004; EC 1.5.1.53]
117426084: methylenetetrahydrofolate reductase-like isoform X1 [K25004; EC 1.5.1.53]
